A KEGG organism pathway
Organism: Photinus pyralis (common eastern firefly) (Eukaryotes > Animals > Insects > Coleoptera)
Genes are placed on KEGG's reference pathway by orthology. The organism may not use every step.

[Reaction sequence 1 (genes listed for only part of it)]
1. UDP-glucose <=> UDP-glucuronate. UDP-glucose + H2O + 2 NAD+ <=> UDP-glucuronate + 2 NADH + 2 H+ (R00286, EC 1.1.1.22). Catalysed by UDPglucose 6-dehydrogenase: sgl (116174127).
2. UDP-glucuronate <=> beta-D-Glucuronoside. UDP-glucuronate + ROH <=> UDP + beta-D-Glucuronoside (R01383, EC 2.4.1.17). Catalysed by glucuronosyltransferase: 116159877, 116160027, 116160091, 116160151, 116160160, 116160546, 116160558, 116161274, 116161729, 116161730, 116161818, 116161886, 116161950, 116161952, 116161953, 116161954, 116162392, 116168251, 116168252, 116169126, 116169468, 116169469, 116169888, 116170684, 116173883, 116174532, 116174692, 116174748, 116175826, 116176217, 116179952, 116180065, 116180302, 116180609, 116180810, 116180931, 116180962, 116181004, 116181045, 116181047, 116181111, 116181155, 116181211, 116181215, 116181246, 116181248, 116181270, 116181343, 116181350, 116181443, 116181489, 116181742, 116182652.
3. beta-D-Glucuronoside => D-Glucuronate. H2O + beta-D-Glucuronoside <=> D-Glucuronate + Alcohol (R01478, EC 3.2.1.31). Catalysed by beta-glucuronidase: 116177671.
4. D-Glucuronate <=> L-Gulonate. L-Gulonate + NADP+ <=> D-Glucuronate + NADPH + H+ (R01481, EC 1.1.1.2). Catalysed by alcohol dehydrogenase (NADP+): 116158577, 116178769.
5. L-Gulonate <=> 3-Dehydro-L-gulonate. L-Gulonate + NAD+ <=> 3-Dehydro-L-gulonate + NADH + H+ (R02640, EC 1.1.1.45). Catalysed by L-gulonate 3-dehydrogenase: Had1 (116168479).
6. 3-Dehydro-L-gulonate <=> L-Xylulose. Reaction R01905. No gene is listed for this step.
7. L-Xylulose <=> Xylitol. Xylitol + NADP+ <=> L-Xylulose + NADPH + H+ (R01904, EC 1.1.1.10). Catalysed by L-xylulose reductase: 116177908, 116178762, 116179074, 116179780.
8. Xylitol <=> D-Xylulose. Xylitol + NAD+ <=> D-Xylulose + NADH + H+ (R01896, EC 1.1.1.14). Catalysed by L-iditol 2-dehydrogenase: 116161046, 116161120, 116161289, 116161939, 116161943, 116162554, 116162556, 116175612, 116176870.
9. D-Xylulose <=> D-Xylulose 5-phosphate. ATP + D-Xylulose <=> ADP + D-Xylulose 5-phosphate (R01639, EC 2.7.1.17). Catalysed by xylulokinase: 116181357, 116181576.

[Further reactions]
* D-Glucose 1-phosphate => UDP-glucose. UTP + D-Glucose 1-phosphate <=> Diphosphate + UDP-glucose (R00289, EC 2.7.7.9). Catalysed by UTP--glucose-1-phosphate uridylyltransferase: 116174278.
* Xylitol <=> D-Xylose. Xylitol + NADP+ <=> D-Xylose + NADPH + H+ (R01431, EC 1.1.1.21). Catalysed by aldehyde reductase: 116161997, 116167991, 116174079, 116174080, 116174279, 116174280, 116177506.
* D-Xylose => D-Xylonolactone. D-Xylose + NADP+ <=> D-Xylonolactone + NADPH + H+ (R01430, EC 1.1.1.179). Catalysed by dihydrodiol dehydrogenase / D-xylose 1-dehydrogenase (NADP): 116159525, 116160058, 116160693.
* D-Ribulose 5-phosphate <=> D-Xylulose 5-phosphate (R01529, EC 5.1.3.1). Catalysed by ribulose-phosphate 3-epimerase: Rpe (116166905).
* D-Ribulose <=> D-Ribulose 5-phosphate. ATP + D-Ribulose <=> ADP + D-Ribulose 5-phosphate (R01526, EC 2.7.1.47). Catalysed by D-ribulokinase: 116175738.
* L-Arabitol <=> L-Arabinose. L-Arabitol + NAD+ <=> L-Arabinose + NADH + H+ (R01758, EC 1.1.1.21). Catalysed by aldehyde reductase: 116161997, 116167991, 116174079, 116174080, 116174279, 116174280, 116177506.
* L-Arabitol <=> L-Arabinose. L-Arabitol + NADP+ <=> L-Arabinose + NADPH + H+ (R01759, EC 1.1.1.21). Catalysed by aldehyde reductase: 116161997, 116167991, 116174079, 116174080, 116174279, 116174280, 116177506.
* D-Arabitol <=> D-Xylulose. D-Arabitol + NADP+ <=> D-Xylulose + NADPH + H+ (R07143, EC 1.1.1.287). Catalysed by D-arabinitol dehydrogenase (NADP+): 116161257, 116162229, 116162524.
* D-Arabitol <=> D-Ribulose. D-Arabitol + NADP+ <=> D-Ribulose + NADPH + H+ (R07144, EC 1.1.1.287). Catalysed by D-arabinitol dehydrogenase (NADP+): 116161257, 116162229, 116162524.

[Compounds on the reference map, across all species]
Pyruvate; 2-Oxoglutarate; UDP-glucose; D-Glucose 1-phosphate; Glycerone phosphate; Glycerol; UDP-glucuronate; D-Xylose; D-Glucuronate; D-Ribulose 5-phosphate; 2-Dehydro-3-deoxy-D-gluconate; D-Arabinose; D-Xylulose 5-phosphate; L-Arabinose; Glycolaldehyde; D-Ribulose; D-Xylulose; L-Xylulose; D-Galacturonate; Xylitol; 2,5-Dioxopentanoate; Pectate; Ribitol; D-Lyxose; D-Xylonate; L-Ribulose; D-Mannonate; L-Arabitol; D-Tagaturonate; 3-Dehydro-L-gulonate; Pectin; CDP-ribitol; L-Gulonate; D-Altronate; D-Fructuronate; D-Ribitol 5-phosphate; L-Ribulose 5-phosphate; L-Lyxose; D-Arabitol; D-Xylonolactone; Digalacturonate; L-Glyceraldehyde; D-Xylono-1,4-lactone; beta-D-Glucuronoside; L-Xylulose 5-phosphate; 2-Dehydro-3-deoxy-D-xylonate; 5-Dehydro-4-deoxy-D-glucuronate; (4S)-4,6-Dihydroxy-2,5-dioxohexanoate; (4R,5S)-4,5,6-Trihydroxy-2,3-dioxohexanoate; D-Glucuronate 1-phosphate; L-Xylonate; L-Lyxonate; 4-(4-Deoxy-alpha-D-gluc-4-enuronosyl)-D-galacturonate; L-Xylulose 1-phosphate; 3-Dehydro-L-gulonate 6-phosphate; L-Galactonate; 2-Dehydro-3-deoxy-L-galactonate; D-Ribulose 1-phosphate; 4-Deoxy-L-threo-hex-4-enopyranuronate

The pathway described above: Pentose and glucuronate interconversions - Photinus pyralis (common eastern firefly)
KEGG pathway ppyr00040
Class: Metabolism > Carbohydrate metabolism

[Modules complete in this genome]
* Glucuronate pathway (uronate pathway) (M00014)

[Related pathways]
* Glycolysis / Gluconeogenesis; Citrate cycle (TCA cycle); Pentose phosphate pathway; Galactose metabolism; Ascorbate and aldarate metabolism; Amino sugar and nucleotide sugar metabolism; Glycerolipid metabolism; Inositol phosphate metabolism; Riboflavin metabolism
